Methionine and cysteine metabolism in Streptococcus sobrinus TCI 50
Subsystem of AGORA2 Streptococcus sobrinus TCI 50, a genome-scale metabolic model of Streptococcus sobrinus TCI 50, version 2.01. It holds 21 reactions and 14 genes.

1. O-Acetyl-L-homoserine acetate-lyase, EC 2.5.1.49
   O-Acetyl-L-homoserine + Reduced thioredoxin + thiosulfate(2-) <=> Acetate + H+ + L-homocysteine + Sulfite + Oxidized thioredoxin  (cytosol)
   Genes: K13_RS0104925

2. cysteine synthase (Thiosulfate), EC 2.5.1.47
   O-Acetyl-L-serine + Reduced thioredoxin + thiosulfate(2-) <=> Acetate + L-cysteine + H+ + Sulfite + Oxidized thioredoxin  (cytosol)
   Genes: K13_RS0106365

3. Cysteine Desulfhydrase, EC 4.4.1.1
   L-cysteine + H2O => Hydrogen sulfide + Ammonium + Pyruvate  (cytosol)
   Genes: K13_RS0101330

4. O-acetylhomoserine (thiol)-lyase, EC 2.5.1.49
   O-Acetyl-L-homoserine + Hydrogen sulfide => Acetate + H+ + L-homocysteine  (cytosol)
   Genes: K13_RS0104925

5. homocysteine S-methyltransferase, EC 2.1.1.10
   S-Adenosyl-L-methionine + L-homocysteine => S-Adenosyl-L-homocysteine + H+ + L-methionine  (cytosol)
   Genes: K13_RS0109025

6. Methyltransferase, EC 2.1.1.-
   5 Methyltetrahydropteroyltri L glutamate + S-Adenosyl-L-homocysteine + H+ <=> S-Adenosyl-L-methionine + Tetrahydropteroyltri L glutamate  (cytosol)
   Genes: K13_RS0100070 or K13_RS0110540

7. S-adenosylhomocysteine nucleosidase reversible, EC 3.2.2.9
   S-Adenosyl-L-homocysteine + H2O <=> Adenine + S-Ribosyl-L-homocysteine  (cytosol)
   Genes: K13_RS0102045 and K13_RS0102045

8. S-ribosylhomocysteine cleavage enzyme, EC 4.4.1.21
   S-Ribosyl-L-homocysteine => 4,5-dihydroxy-2,3-pentanedione + L-homocysteine  (cytosol)
   Genes: K13_RS0100460

9. Homocysteine Methyltransferase, EC 2.1.1.10
   L-homocysteine + S-Methyl-L-methionine => H+ + 2 L-methionine  (cytosol)
   Genes: K13_RS0109025

10. Methionine Adenosyltransferase, EC 2.5.1.6
   ATP + H2O + L-methionine => S-Adenosyl-L-methionine + phosphate + Diphosphate  (cytosol)
   Genes: K13_RS0100350

11. L-methionine-S-oxide reductase, reversible, EC 1.8.4.13, 1.8.4.14
   L-Methionine Sulfoxide + Reduced thioredoxin <=> H2O + L-methionine + Oxidized thioredoxin  (cytosol)
   Genes: K13_RS0105420

12. 5 methyltetrahydropteroyltriglutamate homocysteine S methyltransferase, EC 2.1.1.14
   5 Methyltetrahydropteroyltri L glutamate + L-homocysteine => L-methionine + Tetrahydropteroyltri L glutamate  (cytosol)
   Genes: K13_RS0100070 or K13_RS0110540

13. cysteine synthase, EC 2.5.1.47
   O-Acetyl-L-serine + Hydrogen sulfide => Acetate + L-cysteine + H+  (cytosol)
   Genes: K13_RS0106365

14. O-Acetyl-L-homoserine succinate-lyase (adding cysteine), EC 2.5.1.48
   O-Acetyl-L-homoserine + L-cysteine => Acetate + L-cystathionine + H+  (cytosol)
   Genes: K13_RS0109730

15. cystathionine b-lyase, EC 4.4.1.8
   L-cystathionine + H2O => L-homocysteine + Ammonium + Pyruvate  (cytosol)
   Genes: K13_RS0101330

16. O-succinylhomoserine lyase reversible, EC 4.2.99.9
   L-cysteine + O-Succinyl-L-homoserine <=> L-cystathionine + H+ + Succinate  (cytosol)
   Genes: K13_RS0109730

17. O-succinylhomoserine lyase (H2S), irreversible, EC 4.2.99.9
   Hydrogen sulfide + O-Succinyl-L-homoserine => H+ + L-homocysteine + Succinate  (cytosol)
   Genes: K13_RS0104925

18. homoserine O-succinyltransferase, EC 2.3.1.46
   L-homoserine + Succinyl-CoA => CoA + O-Succinyl-L-homoserine  (cytosol)
   Genes: K13_RS0104910

19. O-succinylhomoserine lyase (elimination)
   H2O + O-Succinyl-L-homoserine => 2-Oxobutanoate + H+ + Ammonium + Succinate  (cytosol)
   Genes: K13_RS0109730

20. Serine acetyltransferase (EC 2.3.1.30)
   Acetyl-CoA + L-serine => O-Acetyl-L-serine + CoA  (cytosol)
   Genes: K13_RS0102325

21. 2-keto-4-methylthiobutyrate transamination, EC 2.6.1.5, 2.6.1.57
   2-keto-4-methylthiobutyrate + L-glutamate => 2-Oxoglutarate + L-methionine  (cytosol)
   Genes: K13_RS0108730